A KEGG organism pathway
Organism: Thauera sinica (Prokaryotes > Bacteria > Betaproteobacteria > Thauera)
Genes are placed on KEGG's reference pathway by orthology. The organism may not use every step.

Reaction sequence 1 (genes listed for only part of it):
1) Glycine => L-Serine. 5,10-Methylenetetrahydrofolate + Glycine + H2O <=> Tetrahydrofolate + L-Serine (R00945, EC 2.1.2.1). Catalysed by glycine hydroxymethyltransferase: glyA (CCZ27_13670).
2) L-Serine => Hydroxypyruvate. Reaction R00588. No gene is listed for this step.
3) Hydroxypyruvate => D-Glycerate. Reaction R01388. No gene is listed for this step.
4) D-Glycerate => 2-Phospho-D-glycerate. D-Glycerate + ATP <=> 2-Phospho-D-glycerate + ADP (R08572, EC 2.7.1.165). Catalysed by glycerate 2-kinase: CCZ27_15390.
5) 2-Phospho-D-glycerate <=> Phosphoenolpyruvate. 2-Phospho-D-glycerate <=> Phosphoenolpyruvate + H2O (R00658, EC 4.2.1.11). Catalysed by enolase 1/2/3: CCZ27_05980.
6) Phosphoenolpyruvate => Oxaloacetate. Orthophosphate + Oxaloacetate <=> H2O + Phosphoenolpyruvate + CO2 (R00345, EC 4.1.1.31). Catalysed by phosphoenolpyruvate carboxylase: CCZ27_02760.
7) Oxaloacetate => (S)-Malate. (S)-Malate + NAD+ <=> Oxaloacetate + NADH + H+ (R00342, EC 1.1.1.37). Catalysed by malate dehydrogenase: CCZ27_06420.
8) (S)-Malate => L-Malyl-CoA. Reaction R01256. No gene is listed for this step.
9) L-Malyl-CoA => Glyoxylate. Reaction R00473. No gene is listed for this step.
10) Glyoxylate => Glycine. Reaction R00588. No gene is listed for this step.

Reaction sequence 2 (genes listed for only part of it):
1) 3-Phospho-D-glycerate => 3-Phosphonooxypyruvate. Reaction R01513. No gene is listed for this step.
2) 3-Phosphonooxypyruvate => O-Phospho-L-serine. O-Phospho-L-serine + 2-Oxoglutarate <=> 3-Phosphonooxypyruvate + L-Glutamate (R04173, EC 2.6.1.52). Catalysed by phosphoserine aminotransferase: CCZ27_04720.
3) O-Phospho-L-serine => L-Serine. O-Phospho-L-serine + H2O <=> L-Serine + Orthophosphate (R00582, EC 3.1.3.3). Catalysed by phosphoserine phosphatase: serB (CCZ27_07735); phosphoserine / homoserine phosphotransferase: CCZ27_17460.

Reaction sequence 3 (genes listed for only part of it):
1) Formaldehyde => Glycerone. Reaction R01440. No gene is listed for this step.
2) Glycerone => Glycerone phosphate. Reaction R01011. No gene is listed for this step.
3) Glycerone phosphate <=> D-Fructose 1,6-bisphosphate. D-Fructose 1,6-bisphosphate <=> Glycerone phosphate + D-Glyceraldehyde 3-phosphate (R01068, EC 4.1.2.13). Catalysed by fructose-bisphosphate aldolase, class II: CCZ27_13860.
4) D-Fructose 1,6-bisphosphate => D-Fructose 6-phosphate. D-Fructose 1,6-bisphosphate + H2O <=> D-Fructose 6-phosphate + Orthophosphate (R00762, EC 3.1.3.11). Catalysed by fructose-1,6-bisphosphatase I / sedoheptulose-1,7-bisphosphatase: CCZ27_13890; fructose-1,6-bisphosphatase I: CCZ27_02415.

Further reactions:
CO2 => Formylmethanofuran. Formylmethanofuran + 2 Oxidized ferredoxin + H2O <=> Methanofuran + 2 Reduced ferredoxin + CO2 + 2 H+ (R03015, EC 1.2.7.12). Catalysed by formylmethanofuran dehydrogenase subunit A: CCZ27_13185; formylmethanofuran dehydrogenase subunit B: CCZ27_13190; formylmethanofuran dehydrogenase subunit C: CCZ27_13175.
Formylmethanofuran => 5-Formyl-5,6,7,8-tetrahydromethanopterin. Formylmethanofuran + 5,6,7,8-Tetrahydromethanopterin <=> Methanofuran + 5-Formyl-5,6,7,8-tetrahydromethanopterin (R03390, EC 2.3.1.101). Catalysed by formylmethanofuran--tetrahydromethanopterin N-formyltransferase: fhcD (CCZ27_13180).
5-Formyl-5,6,7,8-tetrahydromethanopterin <=> 5,10-Methenyltetrahydromethanopterin. 5,10-Methenyltetrahydromethanopterin + H2O <=> 5-Formyl-5,6,7,8-tetrahydromethanopterin + H+ (R03464, EC 3.5.4.27). Catalysed by methenyltetrahydromethanopterin cyclohydrolase: CCZ27_13250.
Acetate <=> Acetyl phosphate. ATP + Acetate <=> ADP + Acetyl phosphate (R00315, EC 2.7.2.1). Catalysed by acetate kinase: CCZ27_05750, CCZ27_16070, CCZ27_18145.
Acetyl phosphate <=> Acetyl-CoA. Acetyl-CoA + Orthophosphate <=> CoA + Acetyl phosphate (R00230, EC 2.3.1.8). Catalysed by phosphate acetyltransferase: CCZ27_05745, CCZ27_16065.
Acetate <=> Acetyl-CoA. ATP + Acetate + CoA <=> AMP + Diphosphate + Acetyl-CoA (R00235, EC 6.2.1.1). Catalysed by acetyl-CoA synthetase: CCZ27_01710, acs (CCZ27_11050).
D-Glyceraldehyde 3-phosphate => (5-Formylfuran-3-yl)methyl phosphate. (5-Formylfuran-3-yl)methyl phosphate + Orthophosphate + 2 H2O <=> 2 D-Glyceraldehyde 3-phosphate (R10935, EC 4.2.3.153). Catalysed by (5-formylfuran-3-yl)methyl phosphate synthase: CCZ27_13215.
[5-(Aminomethyl)furan-3-yl]methyl diphosphate + gamma-Glutamyltyramine => (4-{4-[2-(gamma-L-Glutamylamino)ethyl]phenoxymethyl}furan-2-yl)methanamine. [5-(Aminomethyl)furan-3-yl]methyl diphosphate + gamma-Glutamyltyramine <=> (4-{4-[2-(gamma-L-Glutamylamino)ethyl]phenoxymethyl}furan-2-yl)methanamine + Diphosphate (R11040, EC 2.5.1.131). Catalysed by (4-(4-[2-(gamma-L-glutamylamino)ethyl]phenoxymethyl)furan-2-yl)methanamine synthase: CCZ27_13205.
(2R)-3-Sulfolactate => 3-Sulfopyruvate. (2R)-3-Sulfolactate + NAD+ <=> 3-Sulfopyruvate + NADH + H+ (R07136, EC 1.1.1.37). Catalysed by malate dehydrogenase: CCZ27_06420.
D-Fructose 6-phosphate => D-Fructose 1,6-bisphosphate. ATP + D-Fructose 6-phosphate <=> ADP + D-Fructose 1,6-bisphosphate (R00756, EC 2.7.1.11). Catalysed by ATP-dependent phosphofructokinase / diphosphate-dependent phosphofructokinase: CCZ27_12080.
Methanol => Formaldehyde. Methanol + 2 Ferricytochrome cL <=> Formaldehyde + 2 Ferrocytochrome cL + 2 H+ (R01146, EC 1.1.2.10). Catalysed by lanthanide-dependent methanol dehydrogenase: CCZ27_13285.
L-Serine => 5,10-Methylenetetrahydromethanopterin. L-Serine + 5,6,7,8-Tetrahydromethanopterin <=> 5,10-Methylenetetrahydromethanopterin + Glycine + H2O (R09099, EC 2.1.2.1). Catalysed by glycine hydroxymethyltransferase: glyA.
5,10-Methylenetetrahydromethanopterin => 5,10-Methenyltetrahydromethanopterin. 5,10-Methylenetetrahydromethanopterin + NADP+ <=> 5,10-Methenyltetrahydromethanopterin + NADPH (R08059, EC 1.5.1.-). Catalysed by methylene-tetrahydromethanopterin dehydrogenase: CCZ27_13255.
2-Phospho-D-glycerate <=> 3-Phospho-D-glycerate (R01518, EC 5.4.2.11, 5.4.2.12). Catalysed by 2,3-bisphosphoglycerate-independent phosphoglycerate mutase: CCZ27_20135; 2,3-bisphosphoglycerate-dependent phosphoglycerate mutase: CCZ27_13665.
Formate => CO2. Formate + NAD+ <=> H+ + CO2 + NADH (R00519, EC 1.17.1.9). Catalysed by formate dehydrogenase major subunit: CCZ27_17500, CCZ27_20390, fdnG (CCZ27_20395); formate dehydrogenase iron-sulfur subunit: CCZ27_17495, fdxH (CCZ27_20400); formate dehydrogenase subunit delta: CCZ27_17510; formate dehydrogenase subunit gamma: CCZ27_17490, CCZ27_20405.
Formylmethanofuran => Formate. Formylmethanofuran + H2O <=> Formate + Methanofuran (R08060, EC 1.2.7.12). Catalysed by formylmethanofuran dehydrogenase subunit A: CCZ27_13185; formylmethanofuran dehydrogenase subunit B: CCZ27_13190; formylmethanofuran dehydrogenase subunit C: CCZ27_13175.
Pyruvate => Phosphoenolpyruvate. ATP + Pyruvate + H2O <=> AMP + Phosphoenolpyruvate + Orthophosphate (R00199, EC 2.7.9.2). Catalysed by pyruvate, water dikinase: CCZ27_07325, CCZ27_11065.
Methylamine => Formaldehyde. Methylamine + H2O + 2 Amicyanin <=> Formaldehyde + Ammonia + 2 Reduced amicyanin + 2 H+ (R00606, EC 1.4.9.1). Catalysed by methylamine dehydrogenase light chain: CCZ27_00380.
5,6,7,8-Tetrahydromethanopterin + Formaldehyde => 5,10-Methylenetetrahydromethanopterin. 5,6,7,8-Tetrahydromethanopterin + Formaldehyde <=> 5,10-Methylenetetrahydromethanopterin + H2O (R08058, EC 4.2.1.147). Catalysed by 5,6,7,8-tetrahydromethanopterin hydro-lyase: fae (CCZ27_13170), fae (CCZ27_13240).

This pathway is Methane metabolism - Thauera sinica.
KEGG pathway thk00680
Class: Metabolism > Energy metabolism
